Organism: Psychrosphaera saromensis. Proteins placed by automatic annotation (unreviewed entries).

Member: UDP-N-acetylglucosamine diphosphorylase (EC 2.7.7.23); glucosamine-1-phosphate N-acetyltransferase (EC 2.3.1.157). Genes: glmU (BTO11_03165, A0A2S7US26)
  N-acetyl-alpha-D-glucosamine 1-phosphate + UTP + H(+) = UDP-N-acetyl-alpha-D-glucosamine + diphosphate [RHEA:13509]
  alpha-D-glucosamine 1-phosphate + acetyl-CoA = N-acetyl-alpha-D-glucosamine 1-phosphate + CoA + H(+) [RHEA:13725]
Member: UDP-3-O-(3-hydroxymyristoyl)glucosamine N-acyltransferase (EC 2.3.1.191). Genes: lpxD (BTO11_08330, A0A2S7UUQ6)
  a UDP-3-O-[(3R)-3-hydroxyacyl]-alpha-D-glucosamine + a (3R)-hydroxyacyl-[ACP] = a UDP-2-N,3-O-bis[(3R)-3-hydroxyacyl]-alpha-D-glucosamine + holo-[ACP] + H(+) [RHEA:53836]
Member: lipid-A-disaccharide synthase (EC 2.4.1.182). Genes: lpxB (BTO11_08345, A0A2S7UUK9)
  a lipid X + a UDP-2-N,3-O-bis[(3R)-3-hydroxyacyl]-alpha-D-glucosamine = a lipid A disaccharide + UDP + H(+) [RHEA:67828]

Pathway: LPS lipid A biosynthesis (bacterial outer membrane biogenesis) in Psychrosphaera saromensis.
